Organism: Zobellella endophytica. Proteins placed by automatic annotation (unreviewed entries).

Sub-pathway: glycine from L-serine
Step 1 of 1: glycine hydroxymethyltransferase (EC 2.1.2.1). Genes: glyA (C7H85_12410, A0A2P7R3G9), glyA (C7H85_00995, A0A2P7RB90)
  (6R)-5,10-methylene-5,6,7,8-tetrahydrofolate + glycine + H2O = (6S)-5,6,7,8-tetrahydrofolate + L-serine [RHEA:15481]

Pathway: glycine biosynthesis (amino-acid biosynthesis) in Zobellella endophytica.
